# Alanine, aspartate and glutamate metabolism - Corynebacterium incognitum
KEGG pathway cik00250
Organism: Corynebacterium incognitum (Prokaryotes > Bacteria > Actinomycetota > Corynebacterium)
Derived from the reference map by orthology, which does not show that the pathway is active here.
Only part of this genome's gene assignments is listed here.
Class: Metabolism > Amino acid metabolism

## Reactions
  L-Glutamate <=> Ammonia + 2-Oxoglutarate. L-Glutamate + NADP+ + H2O <=> 2-Oxoglutarate + Ammonia + NADPH + H+ (R00248, EC 1.4.1.4). Catalysed by glutamate dehydrogenase (NADP+): gdhA (H0194_01800).
  L-Glutamine => Ammonia + L-Glutamate. L-Glutamine + H2O <=> L-Glutamate + Ammonia (R00256, EC 3.5.1.2, 6.3.5.5). Catalysed by carbamoyl-phosphate synthase large subunit: carB (H0194_00690); carbamoyl-phosphate synthase small subunit: carA (H0194_00695); phosphoribosylformylglycinamidine synthase subunit PurQ / glutaminase: purQ (H0194_03835).
  L-Glutamine => Carbamoyl phosphate. 2 ATP + L-Glutamine + HCO3- + H2O <=> 2 ADP + Orthophosphate + L-Glutamate + Carbamoyl phosphate (R00575, EC 6.3.5.5). Catalysed by carbamoyl-phosphate synthase large subunit: carB; carbamoyl-phosphate synthase small subunit: carA.
  L-Glutamine => D-Glucosamine 6-phosphate. L-Glutamine + D-Fructose 6-phosphate <=> L-Glutamate + D-Glucosamine 6-phosphate (R00768, EC 2.6.1.16). Catalysed by glutamine---fructose-6-phosphate transaminase (isomerizing): glmS (H0194_07710).
  Pyruvate => L-Alanine. L-Alanine + NAD+ + H2O <=> Pyruvate + Ammonia + NADH + H+ (R00396, EC 1.4.1.1). Catalysed by alanine dehydrogenase: ald (H0194_03320).
  L-Aspartate => Fumarate. L-Aspartate <=> Fumarate + Ammonia (R00490, EC 4.3.1.1). Catalysed by aspartate ammonia-lyase: aspA (H0194_00350).
  L-Aspartate <=> L-Asparagine. ATP + L-Aspartate + L-Glutamine + H2O <=> AMP + Diphosphate + L-Asparagine + L-Glutamate (R00578, EC 6.3.5.4). Catalysed by asparagine synthase (glutamine-hydrolysing): asnB (H0194_02250).
  L-Aspartate => N6-(1,2-Dicarboxyethyl)-AMP. GTP + IMP + L-Aspartate <=> GDP + Orthophosphate + N6-(1,2-Dicarboxyethyl)-AMP (R01135, EC 6.3.4.4). Catalysed by adenylosuccinate synthase: H0194_04305.
  N-(L-Arginino)succinate => Fumarate. N-(L-Arginino)succinate <=> Fumarate + L-Arginine (R01086, EC 4.3.2.1). Catalysed by argininosuccinate lyase: argH (H0194_10880).
